One subsystem of Gut microbiome atlas model msp_0599, a genome-scale metabolic model of unclassified Prevotella (metagenomic species pangenome msp_0599): 15 reactions.
The model file names no subsystems; reactions are grouped by the subsystem or pathway that their identifiers have in BiGG, VMH, KEGG or MetaCyc, so a group may be only a fragment of its pathway.

1. glutathione:NADP+ oxidoreductase, EC 1.6.4.2, 1.8.1.7
   NADPH + H+ + Oxidized glutathione -> NADP + 2 GSH  (cytosol)

2. Glutathione:hydrogen-peroxide oxidoreductase, EC 1.11.1.9
   H2O2 + 2 GSH -> 2 H2O + Oxidized glutathione  (cytosol)

3. glutathione hydralase (periplasmic), EC 2.3.2.2, 3.4.11.4
   H2O + GSH <-> L-Glutamate + Cys-Gly  (cytosol)

4. membrane alanyl aminopeptidase, EC 3.4.11.2, 3.4.11.1, 3.4.11.23, 3.4.13.3
   H2O + Cys-Gly <-> Glycine + L-Cysteine  (cytosol)

5. gamma-L-Glutamyl-L-cysteinyl-glycine:spermidine ligase (ADP-forming), EC 6.3.1.8, 6.3.1.9
   ATP + GSH + Spermidine -> ADP + Phosphate + H+ + Glutathionylspermidine  (cytosol)

6. gamma-L-Glutamyl-L-cysteinyl-glycine:spermidine amidase, EC 3.5.1.-, 3.5.1.78
   H2O + Glutathionylspermidine <-> GSH + Spermidine  (cytosol)

7. Glutathionylspermidine:glutathione ligase (ADP-forming), EC 6.3.1.9
   ATP + GSH + Glutathionylspermidine -> ADP + Phosphate + H+ + TSH  (cytosol)

8. glutathione:glutathionylspermidine amidase, EC 3.5.1.-
   H2O + TSH <-> GSH + Glutathionylspermidine  (cytosol)

9. glutathione:glutathionylaminopropylcadaverine amidase, EC 3.5.1.-
   H2O + Homotrypanothione <-> GSH + Glutathionylaminopropylcadaverine  (cytosol)

10. glutathione:spermine ligase (ADP-forming), EC 6.3.1.9
   ATP + GSH + Spermine -> ADP + Phosphate + H+ + Glutathionylspermine  (cytosol)

11. glutathione:glutathionylspermine ligase (ADP-forming), EC 6.3.1.9
   ATP + GSH + Glutathionylspermine -> ADP + Phosphate + H+ + Bis(glutathionyl)spermine  (cytosol)

12. glutathione:aminopropylcadaverine ligase (ADP-forming), EC 6.3.1.9
   ATP + GSH + Aminopropylcadaverine -> ADP + Phosphate + H+ + Glutathionylaminopropylcadaverine  (cytosol)

13. glutathione:glutathionylaminopropylcadaverine ligase (ADP-forming), EC 6.3.1.9
   ATP + GSH + Glutathionylaminopropylcadaverine -> ADP + Phosphate + H+ + Homotrypanothione  (cytosol)

14. 2'-deoxyribonucleoside-diphosphate:trypanothione-disulfide, EC 1.17.4.1
   TSH + Ribonucleoside diphosphate -> H2O + TSST + 2'-Deoxyribonucleoside diphosphate  (cytosol)

15. 2'-deoxyribonucleoside-diphosphate:tryparedoxin-disulfide, EC 1.17.4.1
   H2O + 2'-Deoxyribonucleoside diphosphate + Tryparedoxin disulfide -> 2 H+ + Ribonucleoside diphosphate + Tryparedoxin  (cytosol)

Subsystem: Glutathione metabolism